MapMan bin: DNA damage response > DNA damage sensing and signalling > DNA double-strand break response kinase (ATM)
Species: Selaginella moellendorffii
Database: MapMan bin assignment (PLAZA 5.0)
Identifier: 14.1.1
Parent bin: DNA damage response > DNA damage sensing and signalling

Genes assigned to this bin (1):
- SMO298G0036
